Nucleotide interconversion in Eikenella corrodens ATCC 23834
Subsystem of AGORA2 Eikenella corrodens ATCC 23834, a genome-scale metabolic model of Eikenella corrodens ATCC 23834, version 2.01. It holds 52 reactions and 24 genes.

reaction | equation | compartment | EC | gene rule | PMID
ADK1: Adenylate Kinase | AMP + ATP <-> 2 ADP | cytosol | 2.7.4.3 | 546274.4.763_17.peg | -
ADK2: adenylate kinase (Inorganic triphosphate) | AMP + triphosphate(5-) <-> ADP + Diphosphate | cytosol | 2.7.4.3 | g.2194.peg.2210 | -
ADK3: Adentylate Kinase (GTP) | AMP + GTP <-> ADP + GDP | cytosol | 2.7.4.10, 2.7.4.4 | 546274.4.763_17.peg | -
ADNK1: Adenosine Kinase | Adenosine + ATP -> ADP + AMP + H+ | cytosol | 2.7.1.20, 2.7.1.74 | g.2194.peg.837 | -
ADPRDP: ADPribose Diphosphatase | ADPribose + H2O -> AMP + 2 H+ + alpha-D-Ribose 5-phosphate | cytosol | 3.6.1.13 | g.2194.peg.2108 | -
ADSS: Adenylosuccinate Synthase | L-aspartate + GTP + IMP -> N6-(1,2-Dicarboxyethyl)-AMP + GDP + 2 H+ + phosphate | cytosol | 6.3.4.4 | 546274.4.1199.peg | -
AP4AH: Ap4A hydrolase | P(1),P(4)-bis(5-adenosyl) tetraphosphate(4-) + H2O -> 2 ADP + 2 H+ | cytosol | 3.6.1.41 | g.2194.peg.477 | -
BPNT: 3, 5-Bisphosphate Nucleotidase | H2O + adenosine 3,5-bismonophosphate(4-) -> AMP + phosphate | cytosol | 3.1.3.7, 3.1.3.97 | - | -
CYTK1: Cytidylate Kinase (CMP) | ATP + CMP <-> ADP + CDP | cytosol | 2.7.4.14, 2.7.4.25 | g.2194.peg.1767 | -
ADK5: adenylate kinase (CTP) | AMP + CTP <-> ADP + CDP | cytosol | - | 546274.4.763_17.peg | -
NDPK3: Nucleoside-Diphosphate Kinase (ATP:CDP) | ATP + CDP <-> ADP + CTP | cytosol | 2.7.4.6 | g.2194.peg.655 | -
DCTPD2: dCTP deaminase | CTP + H2O + H+ -> Ammonium + UTP | cytosol | 3.5.4.13 | g.2194.peg.1208 | -
CTPS1: CTP Synthase (NH3) | ATP + Ammonium + UTP -> ADP + CTP + 2 H+ + phosphate | cytosol | 6.3.4.2 | g.2194.peg.1211 or g.2194.peg.1195 | -
RNTR3: ribonucleoside-triphosphate reductase (CTP) | CTP + Reduced thioredoxin -> dCTP + H2O + Oxidized thioredoxin | cytosol | 1.17.4.2 | g.2194.peg.923 | -
ADK8: adenylate kinase (dCTP) | AMP + dCTP <-> ADP + dCDP | cytosol | - | 546274.4.763_17.peg | -
CYTK2: Cytidylate Kinase (dCMP) | ATP + dCMP <-> ADP + dCDP | cytosol | 2.7.4.13, 2.7.4.14, 2.7.4.25 | g.2194.peg.1767 | -
NDPK7: Nucleoside-Diphosphate Kinase (ATP:dCDP) | ATP + dCDP <-> ADP + dCTP | cytosol | 2.7.4.6 | g.2194.peg.655 | -
DCTPD: dCTP deaminase | dCTP + H2O + H+ -> dUTP + Ammonium | cytosol | 3.5.4.13 | g.2194.peg.1208 | -
ADK11: adenylate kinase (dUTP) | AMP + dUTP <-> ADP + dUDP | cytosol | - | 546274.4.763_17.peg | -
NDPK6: Nucleoside-Diphosphate Kinase (ATP:dUDP) | ATP + dUDP <-> ADP + dUTP | cytosol | 2.7.4.6 | g.2194.peg.655 | -
URIDK3: ATP:dUMP Phosphotransferase | ATP + dUMP <-> ADP + dUDP | cytosol | 3.2.1.18 | g.2194.peg.1387 | -
NDPK2: Nucleoside-Diphosphate Kinase (ATP:UDP) | ATP + UDP <-> ADP + UTP | cytosol | 2.7.4.6 | 546274.4.1349_16.peg | -
RNTR4: ribonucleoside-triphosphate reductase (UTP) | Reduced thioredoxin + UTP -> dUTP + H2O + Oxidized thioredoxin | cytosol | 1.17.4.2 | g.2194.peg.923 | -
UTPATPT: Uridine triphosphate:AMP phosphotransferase | AMP + UTP <-> ADP + UDP | cytosol | 2.7.4.10 | 546274.4.763_17.peg | -
RNDR3: Ribonucleoside-Diphosphate Reductase (CDP) | CDP + Reduced thioredoxin -> dCDP + H2O + Oxidized thioredoxin | cytosol | 1.17.4.1 | g.2194.peg.2056 or g.2194.peg.2262 | -
DADNK: Deoxyadenosine Kinase | ATP + 2-deoxyadenosine -> ADP + dAMP(2-) + H+ | cytosol | 2.7.1.145, 2.7.1.74, 2.7.1.76 | g.2194.peg.1638 and g.2194.peg.1638 | -
r0345: ATP:AMP Phosphotransferase Ec:2.7.4.11 | ATP + dAMP(2-) <-> ADP + dADP | cytosol | 2.7.4.11 | g.2194.peg.2210 | -
ADK7: adenylate kinase (dATP) | AMP + dATP <-> ADP + dADP | cytosol | - | 546274.4.763_17.peg | -
GK2: guanylate kinase (GMPdATP) | dATP + GMP <-> dADP + GDP | cytosol | 2.7.4.8 | g.2194.peg.1387 | -
NDPK8: Nucleoside-Diphosphate Kinase (ATP:dADP) | ATP + dADP <-> ADP + dATP | cytosol | 2.7.4.6 | g.2194.peg.655 | -
IMPD: IMP Dehydrogenase | H2O + IMP + NAD+ -> H+ + NADH + Xanthosine 5-phosphate | cytosol | 1.1.1.205 | 546274.4.2248_21.peg | -
GMPS2: GMP Synthase | ATP + L-glutamine + H2O + Xanthosine 5-phosphate -> AMP + L-glutamate + GMP + 2 H+ + Diphosphate | cytosol | 6.3.5.2 | 546274.4.204_17.peg | -
GK1: Guanylate Kinase (GMP:ATP) | ATP + GMP <-> ADP + GDP | cytosol | 2.7.4.8 | g.2194.peg.1387 or g.2194.peg.1387 | -
NDPK1: Nucleoside-Diphosphate Kinase (ATP:GDP) | ATP + GDP <-> ADP + GTP | cytosol | 2.7.4.6 | g.2194.peg.655 | -
PPGPPDP: guanosine-3,5-bis(diphosphate) 3-diphosphatase | H2O + Guanosine 3,5-bis(diphosphate) -> GDP + Diphosphate | cytosol | 3.1.7.2 | g.2194.peg.1678 | -
RNDR1: Ribonucleoside-Diphosphate Reductase (ADP) | ADP + Reduced thioredoxin -> dADP + H2O + Oxidized thioredoxin | cytosol | 1.17.4.1 | g.2194.peg.2056 or g.2194.peg.2262 | -
RNDR2: Ribonucleoside-Diphosphate Reductase (GDP) | GDP + Reduced thioredoxin -> dGDP + H2O + Oxidized thioredoxin | cytosol | 1.17.4.1 | g.2194.peg.2056 or g.2194.peg.2262 | -
ADK9: adenylate kinase (dGTP) | AMP + dGTP <-> ADP + dGDP | cytosol | - | 546274.4.763_17.peg | -
DGK1: Deoxyguanylate Kinase (dGMP:ATP) | ATP + dGMP <-> ADP + dGDP | cytosol | 2.7.4.12, 2.7.4.13, 2.7.4.8 | g.2194.peg.1387 or g.2194.peg.1387 | -
NDPK5: Nucleoside-Diphosphate Kinase (ATP:dGDP) | ATP + dGDP <-> ADP + dGTP | cytosol | 2.7.4.6 | g.2194.peg.655 | -
RNDR4: Ribonucleoside-Diphosphate Reductase (UDP) | Reduced thioredoxin + UDP -> dUDP + H2O + Oxidized thioredoxin | cytosol | 1.17.4.1 | g.2194.peg.2056 or g.2194.peg.2262 | -
RNTR1: ribonucleoside-triphosphate reductase (ATP) | ATP + Reduced thioredoxin -> dATP + H2O + Oxidized thioredoxin | cytosol | 1.17.4.2 | g.2194.peg.923 | -
RNTR2: ribonucleoside-triphosphate reductase (GTP) | GTP + Reduced thioredoxin -> dGTP + H2O + Oxidized thioredoxin | cytosol | 1.17.4.2 | g.2194.peg.923 | -
SADT: Sulfate Adenylyltransferase | ATP + H+ + sulfate -> 5-adenylyl sulfate(2-) + Diphosphate | cytosol | 2.7.7.4 | 546274.4.1661_11.peg | -
TMDS: Thymidylate Synthase | dUMP + 5,10-Methylenetetrahydrofolate -> 7,8-Dihydrofolate + dTMP | cytosol | 2.1.1.45 | 546274.4.1255_20.peg | -
DTMPK: DTMP Kinase | ATP + dTMP -> ADP + dTDP | cytosol | 2.7.4.12, 2.7.4.13, 2.7.4.9 | g.2194.peg.2033 | -
ADK10: adenylate kinase (dTTP) | AMP + dTTP <-> ADP + dTDP | cytosol | - | 546274.4.763_17.peg | -
NDPK4: Nucleoside-Diphosphate Kinase (ATP:dTDP) | ATP + dTDP <-> ADP + dTTP | cytosol | 2.7.4.6 | g.2194.peg.655 | -
UMPK: UMP Kinase | ATP + UMP <-> ADP + UDP | cytosol | 2.7.4.14, 2.7.4.22, 2.7.4.4 | 546274.4.peg.389 | -
r0456: ATP:Deoxyguanosine 5-Phosphotransferase | ATP + Deoxyguanosine -> ADP + dGMP + H+ | cytosol | 2.7.1.113 | (g.2194.peg.1638 and g.2194.peg.1638) or g.2194.peg.1638 | -
CYTDK3: ITPcytidine 5-phosphotransferase | Cytidine + ITP(3-) -> CMP + H+ + IDP(3-) | cytosol | 2.7.4.14 | g.2194.peg.1767 | -
NDPK9: Nucleoside-Diphosphate Kinase (ATP:IDP) | ATP + IDP(3-) <-> ADP + ITP(3-) | cytosol | 2.7.4.6 | g.2194.peg.655 | -

Genes: 546274.4.763_17.peg, g.2194.peg.2210, g.2194.peg.837, g.2194.peg.2108, 546274.4.1199.peg, g.2194.peg.477, g.2194.peg.1211, g.2194.peg.1195, g.2194.peg.1767, g.2194.peg.1638, g.2194.peg.1208, g.2194.peg.1387, g.2194.peg.2033, 546274.4.204_17.peg, 546274.4.2248_21.peg, g.2194.peg.655, 546274.4.1349_16.peg, g.2194.peg.1678, g.2194.peg.2056, g.2194.peg.2262, g.2194.peg.923, 546274.4.1661_11.peg, 546274.4.1255_20.peg, 546274.4.peg.389